A KEGG organism pathway
Organism: Vicugna pacos (alpaca) (Eukaryotes > Animals > Mammals > Artiodactyla)
The steps and any description are KEGG's general ones. This genome's genes are matched to them by orthology.

Interactions and regulation (reference wiring, genes placed by orthology):
  Key: -> activation, -| inhibition, => induced expression, =| repressed expression, --- binding, -+- dissociation, ..> indirect effect, -/- lost interaction, ... state change.
  PPBP group (PPBP, CXCL8, CXCL9, CXCL10, CXCL11, CXCL12, CXCL13, CXCL16, CXCL14, XCL1, CX3CL1, CCL1, CCL5, CCL14, CCL16, CCL19, CCL20, CCL21, CCL22, CCL24, CCL25, CCL26, CCL27, CCL28, 102537499 [PF4], 102526463 [CCL2], 102545850 [CCL3], 102535275 [CCL4], 102541151 [CCL8], 102526726 [CCL11], 102531857 [CCL15_23], 102543690 [CCL27]) -> CXCR2 group (CXCR2, CXCR3, CXCR4, CXCR5, CXCR6, XCR1, CX3CR1, CCR8, CCR6, CCR9, CCR4, CCR7, CCR2, CCR3, CCR10, 102534719 [CCR5], 102544494 [CCR1]) (binding/association)
  CXCR2 group -> JAK2/JAK3; GNAI3/GNAI2/GNAI1
  CXCR2 group is linked to 102536841 [GNAQ] (relation type not given)
  JAK2/JAK3 -> STAT1 group (STAT1, STAT2, STAT3, 102538126 [STAT5B]) (phosphorylation)
  GNAI3/GNAI2/GNAI1 -| ADCY1 group (ADCY1, ADCY2, ADCY3, ADCY4, ADCY5, ADCY6, ADCY7, ADCY8, ADCY9)
  GNAI3/GNAI2/GNAI1 -> LYN group (LYN, HCK, FGR, SRC)
  GNAI3/GNAI2/GNAI1 -+- GNB1 group (GNB1, GNB2, GNB3, GNB4, GNB5, GNG2, GNG3, GNG4, GNG5, GNG10, GNG11, GNG12, GNG14, GNG13, GNGT1, GNGT2)
  ADCY1 group -> PRKACB/PRKACA via 3',5'-Cyclic AMP
  GNB1 group -> PREX1; PIK3CD group (PIK3CD, PIK3CB, PIK3CA, PIK3R1, PIK3R3, PIK3R2); PLCB1 group (PLCB1, PLCB4, PLCB2, PLCB3, PLCG1, PLCG2)
  PIK3CD group -> HRAS/KRAS/NRAS; PRKCZ (indirect effect)
  PIK3CD group -> AKT1/AKT3/AKT2; PREX1 via Phosphatidylinositol-3,4,5-trisphosphate
  PIK3CD group -> ITK
  PIK3CD group -> PTK2 (phosphorylation)
  PRKCZ -> MAPK1/MAPK3
  HRAS/KRAS/NRAS -> RAF1/BRAF
  RAF1/BRAF -> MAP2K1 (phosphorylation)
  MAP2K1 -> MAPK1/MAPK3 (phosphorylation)
  PREX1 -> RAC1/RAC2/RAC3
  RAC1/RAC2/RAC3 -> PAK1 (indirect effect)
  AKT1/AKT3/AKT2 ..> CHUK/IKBKB/IKBKG (phosphorylation)
  AKT1/AKT3/AKT2 -| GSK3A/GSK3B; FOXO3 (phosphorylation)
  CHUK/IKBKB/IKBKG phosphorylates NFKBIA/NFKBIB
  NFKBIA/NFKBIB -+- NFKB1/RELA
  ITK -> VAV3/VAV2/VAV1
  VAV3/VAV2/VAV1 -> RAC1/RAC2/RAC3; RHOA
  VAV3/VAV2/VAV1 -> CDC42 (indirect effect)
  CDC42 -> PAK1; WAS; the complex of PARD3 + PRKCZ + TIAM1
  RHOA -> ROCK1/ROCK2
  PTK2 -> PXN/102532940 [PXN] (phosphorylation)
  PTK2 --- BCAR1
  BCAR1 --- CRKL/CRK
  PLCB1 group -> D-myo-Inositol 1,4,5-trisphosphate
  PLCB1 group -> PRKCB/PRKCD via Diacylglycerol
  PRKCB/PRKCD -> NCF1; PTK2B (indirect effect)
  PTK2B -> the complex of PTK2 + CRKL/CRK + BCAR1 + PXN/102532940 [PXN]
  LYN group -> SHC1 group (SHC1, SHC2, SHC3, SHC4); ITK
  LYN group -> PIK3CD group; the complex of DOCK2 + ELMO1; PTK2B; PTK2 (phosphorylation)
  LYN group is linked to PIK3CG/PIK3R6/PIK3R5 (relation type not given)
  SHC1 group --- GRB2
  GRB2 --- SOS2/SOS1
  SOS2/SOS1 -> HRAS/KRAS/NRAS (indirect effect)
  PIK3CG/PIK3R6/PIK3R5 is linked to Phosphatidylinositol-3,4,5-trisphosphate (relation type not given)
  PIK3CG/PIK3R6/PIK3R5 is linked to ITK, PTK2, HRAS/KRAS/NRAS and PRKCZ (relation type not given)
  the complex of DOCK2 + ELMO1 -> RAC1/RAC2/RAC3
  PTK2B --- PXN/102532940 [PXN]; CRKL/CRK
  102536841 [GNAQ] is linked to PLCB1 group (relation type not given)
  GRK7 group (GRK7, GRK1, GRK3, GRK2, GRK6, GRK5, GRK4) phosphorylates CXCR2 group
  TIAM1 -> RAC1/RAC2/RAC3
  ARRB2/ARRB1 --- CXCR2 group
  Diacylglycerol -> RASGRP2 (indirect effect)
  RASGRP2 -> RAP1A/RAP1B
  RAP1A/RAP1B -> CDC42 (indirect effect)
  Calcium cation -> RASGRP2 (indirect effect)
  Calcium cation -> PRKCB/PRKCD

Genes:
  GRK7 (102524859): rhodopsin kinase GRK7 [K00909; EC 2.7.11.14]
  GRK1 (102526931): rhodopsin kinase GRK1 [K00909; EC 2.7.11.14]
  GRK3 (102536025): beta-adrenergic receptor kinase 2 isoform X2 [K00910; EC 2.7.11.15]
  GRK2 (102543317): beta-adrenergic receptor kinase 1 isoform X1 [K00910; EC 2.7.11.15]
  PIK3CD (102524821): phosphatidylinositol 4,5-bisphosphate 3-kinase catalytic subunit delta isoform [K00922; EC 2.7.1.153]
  PIK3CB (102540289): phosphatidylinositol 4,5-bisphosphate 3-kinase catalytic subunit beta isoform [K00922; EC 2.7.1.153]
  PIK3CA (102543068): phosphatidylinositol 4,5-bisphosphate 3-kinase catalytic subunit alpha isoform [K00922; EC 2.7.1.153]
  PLCG1 (102542680): 1-phosphatidylinositol 4,5-bisphosphate phosphodiesterase gamma-1 isoform X1 [K01116; EC 3.1.4.11]
  BAD (102538813): bcl2-associated agonist of cell death isoform X2 [K02158]
  NFKB1 (102532161): nuclear factor NF-kappa-B p105 subunit isoform X1 [K02580]
  NFKBIB (102531744): LOW QUALITY PROTEIN: NF-kappa-B inhibitor beta [K02581]
  PIK3R1 (102532395): phosphatidylinositol 3-kinase regulatory subunit alpha isoform X1 [K02649]
  PIK3R3 (102536225): phosphoinositide-3-kinase regulatory subunit alpha/beta/delta [K02649]
  PIK3R2 (102536302): phosphatidylinositol 3-kinase regulatory subunit beta [K02649]
  HRAS (102525363): GTPase HRas isoform X1 [K02833]
  GSK3B (102539918): glycogen synthase kinase-3 beta isoform X1 [K03083; EC 2.7.11.26]
  SOS2 (102541429): son of sevenless homolog 2 [K03099]
  SOS1 (102543818): son of sevenless homolog 1 isoform X1 [K03099]
  CXCR2 (102525776): LOW QUALITY PROTEIN: C-X-C chemokine receptor type 2-like [K04175]
  102544494: C-C chemokine receptor type 1 [K04176]
  CCR2 (102534466): C-C chemokine receptor type 2 [K04177]
  CCR3 (102534224): C-C chemokine receptor type 3 [K04178]
  CCR4 (102531760): C-C chemokine receptor type 4 [K04179]
  102534719: C-C chemokine receptor type 5 [K04180]
  CCR6 (102545599): C-C chemokine receptor type 6 [K04181]
  CCR7 (102545917): C-C chemokine receptor type 7 [K04182]
  CCR8 (102542523): C-C chemokine receptor type 8 [K04183]
  CCR9 (102533470): C-C chemokine receptor type 9 [K04184]
  CCR10 (102538204): LOW QUALITY PROTEIN: C-C chemokine receptor type 10 [K04185]
  CXCR3 (102543538): C-X-C chemokine receptor type 3 [K04188]
  CXCR4 (102542727): C-X-C chemokine receptor type 4 [K04189]
  CXCR5 (102539503): C-X-C chemokine receptor type 5 [K04190]
  CXCR6 (102533717): C-X-C chemokine receptor type 6 [K04191]
  CX3CR1 (102542286): CX3C chemokine receptor 1 [K04192]
  XCR1 (102533971): chemokine XC receptor 1 [K04193]
  PARD3 (102526571): partitioning defective 3 homolog [K04237]
  PRKACB (102528179): cAMP-dependent protein kinase catalytic subunit beta isoform X1 [K04345; EC 2.7.11.11]
  PRKACA (102534902): cAMP-dependent protein kinase catalytic subunit alpha [K04345; EC 2.7.11.11]
  GNG12 (107033627): guanine nucleotide-binding protein G(I)/G(S)/G(O) subunit gamma-12 [K04347]
  GNG14 (107033717): putative guanine nucleotide-binding protein G(I)/G(S)/G(O) subunit gamma-14 [K04347]
  RAP1A (102544212): ras-related protein Rap-1A [K04353]
  GRB2 (102532895): growth factor receptor-bound protein 2 [K04364]
  BRAF (102528789): serine/threonine-protein kinase B-raf isoform X1 [K04365; EC 2.7.11.1]
  RAF1 (102543308): RAF proto-oncogene serine/threonine-protein kinase isoform X1 [K04366; EC 2.7.11.1]
  MAP2K1 (102530118): dual specificity mitogen-activated protein kinase kinase 1 [K04368; EC 2.7.12.2]
  MAPK1 (102528720): mitogen-activated protein kinase 1 [K04371; EC 2.7.11.24]
  MAPK3 (102536713): mitogen-activated protein kinase 3 [K04371; EC 2.7.11.24]
  RAC1 (102543993): ras-related C3 botulinum toxin substrate 1 isoform X1 [K04392]
  CDC42 (102530757): cell division control protein 42 homolog isoform X1 [K04393]
  PAK1 (102543166): serine/threonine-protein kinase PAK 1 [K04409; EC 2.7.11.1]
  CRKL (102533491): crk-like protein [K04438]
  CRK (102539935): adapter molecule crk isoform X1 [K04438]
  ARRB2 (102536324): beta-arrestin-2 [K04439]
  ARRB1 (102545544): beta-arrestin-1 isoform X3 [K04439]
  JAK2 (102544515): tyrosine-protein kinase JAK2 [K04447; EC 2.7.10.2]
  AKT1 (102526860): RAC-alpha serine/threonine-protein kinase isoform X1 [K04456; EC 2.7.11.1]
  AKT3 (102542031): RAC-gamma serine/threonine-protein kinase isoform X1 [K04456; EC 2.7.11.1]
  AKT2 (102546009): RAC-beta serine/threonine-protein kinase isoform X1 [K04456; EC 2.7.11.1]
  CHUK (102534431): LOW QUALITY PROTEIN: inhibitor of nuclear factor kappa-B kinase subunit alpha [K04467; EC 2.7.11.10]
  RHOA (102534196): transforming protein RhoA [K04513]
  ROCK1 (102539343): rho-associated protein kinase 1 isoform X1 [K04514; EC 2.7.11.39]
  GNB1 (102537006): guanine nucleotide-binding protein G(I)/G(S)/G(T) subunit beta-1 [K04536]
  GNB2 (102534586): guanine nucleotide-binding protein G(I)/G(S)/G(T) subunit beta-2 [K04537]
  GNB4 (102544072): guanine nucleotide-binding protein subunit beta-4 [K04538]
  GNB5 (102533271): guanine nucleotide-binding protein subunit beta-5 isoform X1 [K04539]
  GNG3 (102538024): guanine nucleotide-binding protein G(I)/G(S)/G(O) subunit gamma-3 [K04540]
  GNG4 (102545167): guanine nucleotide-binding protein G(I)/G(S)/G(O) subunit gamma-4 [K04541]
  GNG5 (102526370): guanine nucleotide-binding protein G(I)/G(S)/G(O) subunit gamma-5 [K04542]
  GNG10 (116280345): guanine nucleotide-binding protein G(I)/G(S)/G(O) subunit gamma-10 [K04545]
  GNG11 (102536904): guanine nucleotide-binding protein G(I)/G(S)/G(O) subunit gamma-11 [K04546]
  GNG13 (102538587): guanine nucleotide-binding protein G(I)/G(S)/G(O) subunit gamma-13 [K04547]
  GNGT1 (102537146): guanine nucleotide-binding protein G(T) subunit gamma-T1 [K04548]
  GNGT2 (107034536): guanine nucleotide-binding protein G(I)/G(S)/G(O) subunit gamma-T2 isoform X1 [K04549]
  GNAI3 (102525399): guanine nucleotide-binding protein G(i) subunit alpha [K04630]
  GNAI2 (102541755): guanine nucleotide-binding protein G(i) subunit alpha-2 [K04630]
  GNAI1 (102543440): guanine nucleotide-binding protein G(i) subunit alpha-1 isoform X1 [K04630]
  102536841: guanine nucleotide-binding protein G(q) subunit alpha [K04634]
  STAT3 (102541847): signal transducer and activator of transcription 3 isoform X1 [K04692]
  NFKBIA (102524630): NF-kappa-B inhibitor alpha [K04734]
  RELA (102540197): transcription factor p65 isoform X1 [K04735]
  102537499: platelet factor 4 [K05407]
  102545850: regakine-1-like [K05408]
  CXCL9 (102531740): C-X-C motif chemokine 9 [K05416]
  XCL1 (102526821): C motif chemokine [K05507]
  CX3CL1 (102536214): C-X3-C motif chemokine 1 [K05508]
  102531857: C-C motif chemokine 15/23 [K05511]
  CCL19 (102533718): C-C motif chemokine 19 [K05512]
  CCL28 (102539107): C-C motif chemokine 28 [K05513]
  CCL1 (102526984): C-C motif chemokine 1 [K05514]
  SRC (102526522): proto-oncogene tyrosine-protein kinase Src isoform X2 [K05704; EC 2.7.10.2]
  PTK2 (102530388): focal adhesion kinase 1 isoform X1 [K05725; EC 2.7.10.2]
  BCAR1 (102533924): breast cancer anti-estrogen resistance 1 [K05726]
  VAV3 (102526475): guanine nucleotide exchange factor VAV3 [K05730]
  VAV2 (102539556): guanine nucleotide exchange factor VAV2 [K05730]
  VAV1 (102544949): proto-oncogene vav [K05730]
  TIAM1 (102527012): T-lymphoma invasion and metastasis-inducing protein 1 [K05731]
  WAS (102534036): wiskott-Aldrich syndrome protein isoform X1 [K05747]
  102532940: paxillin [K05760]
  PXN (102545715): paxillin [K05760]
  LYN (102545554): tyrosine-protein kinase Lyn isoform X1 [K05854; EC 2.7.10.2]
  PLCB1 (102529315): 1-phosphatidylinositol 4,5-bisphosphate phosphodiesterase beta-1 isoform X1 [K05858; EC 3.1.4.11]
  PLCB4 (102529761): 1-phosphatidylinositol 4,5-bisphosphate phosphodiesterase beta-4 isoform X2 [K05858; EC 3.1.4.11]
  PLCB2 (102531845): 1-phosphatidylinositol 4,5-bisphosphate phosphodiesterase beta-2 [K05858; EC 3.1.4.11]
  PLCB3 (102538560): LOW QUALITY PROTEIN: 1-phosphatidylinositol 4,5-bisphosphate phosphodiesterase beta-3 [K05858; EC 3.1.4.11]
  PLCG2 (102540897): 1-phosphatidylinositol 4,5-bisphosphate phosphodiesterase gamma-2 isoform X1 [K05859; EC 3.1.4.11]
  PTK2B (102535738): protein-tyrosine kinase 2-beta isoform X1 [K05871; EC 2.7.10.2]
  PRKCD (102537750): protein kinase C delta type [K06068; EC 2.7.11.13]
  SHC1 (102526482): SHC-transforming protein 1 isoform X1 [K06279]
  IKBKB (102528824): inhibitor of nuclear factor kappa-B kinase subunit beta isoform X1 [K07209; EC 2.7.11.10]
  IKBKG (102541871): NF-kappa-B essential modulator isoform X1 [K07210]
  ITK (102540749): tyrosine-protein kinase ITK/TSK [K07363; EC 2.7.10.2]
  GNB3 (102530911): guanine nucleotide-binding protein G(I)/G(S)/G(T) subunit beta-3 isoform X2 [K07825]
  GNG2 (102537024): guanine nucleotide-binding protein G(I)/G(S)/G(O) subunit gamma-2 [K07826]
  KRAS (102529990): GTPase KRas isoform X2 [K07827]
  NRAS (102534785): GTPase NRas [K07828]
  RAP1B (102535500): ras-related protein Rap-1b [K07836]
  RAC2 (102541733): ras-related C3 botulinum toxin substrate 2 isoform X1 [K07860]
  RAC3 (102545613): ras-related C3 botulinum toxin substrate 3 isoform X1 [K07861]
  NCF1 (102539399): LOW QUALITY PROTEIN: neutrophil cytosol factor 1 [K08011]
  ADCY1 (102538400): LOW QUALITY PROTEIN: adenylate cyclase type 1 [K08041; EC 4.6.1.1]
  ADCY2 (102539698): adenylate cyclase type 2 isoform X1 [K08042; EC 4.6.1.1]
  ADCY3 (102536207): adenylate cyclase type 3 isoform X5 [K08043; EC 4.6.1.1]
  ADCY4 (102544207): adenylate cyclase type 4 [K08044; EC 4.6.1.1]
  ADCY5 (102534219): adenylate cyclase type 5 [K08045; EC 4.6.1.1]
  ADCY6 (102532587): adenylate cyclase type 6 isoform X1 [K08046; EC 4.6.1.1]
  ADCY7 (102529498): adenylate cyclase type 7 isoform X2 [K08047; EC 4.6.1.1]
  ADCY8 (102543885): adenylate cyclase type 8 isoform X1 [K08048; EC 4.6.1.1]
  ADCY9 (102535401): adenylate cyclase type 9 [K08049; EC 4.6.1.1]
  GRK6 (102528313): LOW QUALITY PROTEIN: G protein-coupled receptor kinase 6 [K08291; EC 2.7.11.16]
  GRK5 (102533153): G protein-coupled receptor kinase 5 [K08291; EC 2.7.11.16]
  GRK4 (102539850): G protein-coupled receptor kinase 4 isoform X1 [K08291; EC 2.7.11.16]
  GSK3A (102528020): glycogen synthase kinase-3 alpha [K08822; EC 2.7.11.26]
  FGR (102534441): tyrosine-protein kinase Fgr [K08891; EC 2.7.10.2]
  HCK (102528858): tyrosine-protein kinase HCK isoform X2 [K08893; EC 2.7.10.2]
  FOXO3 (102530369): LOW QUALITY PROTEIN: forkhead box protein O3 [K09408]
  PPBP (102533364): platelet basic protein [K10029]
  CXCL8 (102533127): interleukin-8 [K10030]
  CXCL12 (102540695): C-X-C motif chemokine 12 [K10031]
  CXCL13 (102542747): C-X-C motif chemokine 13 [K10032]
  CXCL14 (102532797): C-X-C motif chemokine 14 [K10033]
  CXCL16 (102545010): C-X-C motif chemokine 16 [K10035]
  JAK3 (102537935): tyrosine-protein kinase JAK3 [K11218; EC 2.7.10.2]
  STAT1 (102544679): signal transducer and activator of transcription 1-alpha/beta isoform X5 [K11220]
  STAT2 (102545696): signal transducer and activator of transcription 2 [K11221]
  102538126: signal transducer and activator of transcription 5B [K11224]
  RASGRP2 (102542043): RAS guanyl-releasing protein 2 isoform X1 [K12361]
  PREX1 (102542230): phosphatidylinositol-3,4,5-trisphosphate-dependent Rac exchanger 1 protein [K12365]
  ELMO1 (102531681): engulfment and cell motility protein 1 isoform X4 [K12366]
  DOCK2 (102537686): dedicator of cytokinesis protein 2 [K12367]
  CCL5 (102529392): C-C motif chemokine 5 [K12499]
  CXCL10 (102531496): C-X-C motif chemokine 10 [K12671]
  CXCL11 (107034762): C-X-C motif chemokine 11 [K12672]
  102535275: C-C motif chemokine 4 [K12964]
  CCL25 (102546078): C-C motif chemokine 25 [K13072]
  102526463: C-C motif chemokine 2 [K14624]
  CCL20 (102530804): C-C motif chemokine 20 [K14625]
  CCL21 (102533471): C-C motif chemokine 21 [K16062]
  102541151: C-C motif chemokine 8 [K16596]
  102526726: C-C motif chemokine 11 [K16597]
  102543690: C-C motif chemokine 27 [K16598]
  CCL27 (102543941): C-C motif chemokine 27 [K16598]
  ROCK2 (102524824): rho-associated protein kinase 2 isoform X8 [K17388; EC 2.7.11.39]
  SHC2 (102526634): SHC-transforming protein 2 isoform X1 [K17447]
  SHC3 (102541852): SHC-transforming protein 3 [K17448]
  SHC4 (102528702): SHC-transforming protein 4 [K17449]
  PRKCZ (102544003): protein kinase C zeta type [K18952; EC 2.7.11.13]
  PRKCB (102526158): protein kinase C beta type isoform X1 [K19662; EC 2.7.11.13]
  CCL14 (102529127): C-C motif chemokine 14 [K21092]
  CCL16 (102532093): C-C motif chemokine 16 [K21093]
  CCL22 (102526591): C-C motif chemokine 22 [K21095]
  CCL26 (102545790): C-C motif chemokine 26 [K21096]
  CCL24 (102524852): C-C motif chemokine 24 [K21097]
  PIK3CG (102538381): phosphatidylinositol 4,5-bisphosphate 3-kinase catalytic subunit gamma isoform isoform X2 [K21289; EC 2.7.1.153]
  PIK3R6 (102529918): phosphoinositide-3-kinase regulatory subunit 5/6 [K21290]
  PIK3R5 (102544745): phosphoinositide-3-kinase regulatory subunit 5/6 [K21290]

This pathway is Chemokine signaling pathway - Vicugna pacos (alpaca).
KEGG pathway vpc04062
Class: Organismal Systems > Immune system
